MapMan bin: Lipid metabolism > fatty acid biosynthesis > plastidial fatty acid synthase (ptFAS) system > enoyl-ACP reductase (ER)
Species: Musa acuminata
Database: MapMan bin assignment (PLAZA 5.0)
Identifier: 5.1.4.5
Parent bin: Lipid metabolism > fatty acid biosynthesis > plastidial fatty acid synthase (ptFAS) system

Genes assigned to this bin (3):
- Ma01_g12860
- Ma03_g11460
- Ma04_g25940
